Carbon fixation pathways in prokaryotes - Comamonas endophytica
KEGG pathway cenp00720
Organism: Comamonas endophytica (Prokaryotes > Bacteria > Betaproteobacteria > Comamonas)
Derived from the reference map by orthology, which does not show that the pathway is active here.
Class: Metabolism > Energy metabolism

Carbon fixation is an important pathway for autotrophs living in various environments. Plants and cyanobacteria fix CO2 as organic compounds using solar energy mainly by the reductive pentose phosphate cycle (also called Calvin cycle, Calvin-Benson cycle, or Calvin-Benson-Bassham cycle). There are, at least, five additional carbon fixation pathways known to exist in autotrophic bacteria and archaea, which differ in reducing compounds, energy source, and oxygen sensitivity of enzymes. (i) The reductive citric acid cycle (Arnon-Buchanan cycle) is found in microaerophiles and anaerobes, such as green sulfur bacteria. In one complete turn of this cycle, four molecules of CO2 are fixed by the enzymes that are sensitive to oxygen, resulting in the production of one molecule of oxaloacetate, which is itself an intermediate of the cycle. (ii) The reductive acetyl-CoA pathway (Wood-Ljungdahl pathway) is found in strictly anaerobic bacteria and archaea (Proteobacteria, Planctomycetes, Spirochaetes, and Euryarchaeota), some of which are methane-forming. A bifunctional enzyme, carbon monoxide dehydrogenase/acetyl-CoA synthase, catalyzes the reactions from CO2 to CO and from CO2 to a methyl group, and then to generate acetyl-CoA. (iii) The 3-hydroxypropionate bicycle is found in some green non-sulphur bacteria of the family Chloroflexaceae. In one complete turn of this bicycle, three molecules of bicarbonate are converted into one molecule of pyruvate. In addition, this bicycle provides the secondary benefit of useful intermediates for biosynthesis: acetyl-CoA, glyoxylate, and succinyl-CoA. (iv) The hydroxypropionate-hydroxybutyrate cycle is found in aerobic Crenarchaeota, Acidianus, Metallosphaera, and Sulfolobales. Some of the intermediates and the carboxylation reactions are the same as in the 3-hydroxypropionate bicycle. One complete turn of this cycle generates two molecules of acetyl-CoA, one of which is reutilized in the the cycle and the other is removed for cell material biosynthesis. (v) The dicarboxylate-hydroxybutyrate cycle was named after its intermediates: succinate (a kind of dicarboxylate) and hydroxybutyrate. This cycle has been found only in Ignicoccus hospitals, a strictly anaerobic hyperthermophilic archaea. Recent genome study suggests that this cycle may exist in Desulfurococcales (to which Ignicoccus belongs) and Thermoproteales (a taxon close to the origin of archaea). The first half of the cycle, from acetyl-CoA to succinate-CoA, corresponds to the reductive citric acid cycle and the latter half of the cycle, from succinate-CoA to two molecules of acetyl-CoA, corresponds to the hydroxypropionate-hydroxybutyrate cycle.

Reductive citrate cycle (Arnon-Buchanan cycle) (module M00173, partly present):
(1) Acetyl-CoA => Pyruvate. Reaction R01196 or R10866. No gene is listed for this step.
(2) Pyruvate => Phosphoenolpyruvate. ATP + Pyruvate + H2O <=> AMP + Phosphoenolpyruvate + Orthophosphate (R00199, EC 2.7.9.2). Catalysed by pyruvate, water dikinase: ppsA (M9799_03545).
(3) Phosphoenolpyruvate => Oxaloacetate. Orthophosphate + Oxaloacetate <=> H2O + Phosphoenolpyruvate + CO2 (R00345, EC 4.1.1.31). Catalysed by phosphoenolpyruvate carboxylase: ppc (M9799_12960).
(4) Oxaloacetate => (S)-Malate. (S)-Malate + NAD+ <=> Oxaloacetate + NADH + H+ (R00342, EC 1.1.1.37). Catalysed by malate dehydrogenase: M9799_13355.
(5) (S)-Malate <=> Fumarate. (S)-Malate <=> Fumarate + H2O (R01082, EC 4.2.1.2). Catalysed by fumarate hydratase, class I: M9799_00185, M9799_02140; fumarate hydratase, class II: fumC (M9799_00180), fumC (M9799_02135).
(6) Fumarate <=> Succinate. Quinone + Succinate <=> Hydroquinone + Fumarate (R02164, EC 1.3.5.1). Catalysed by succinate dehydrogenase flavoprotein subunit: sdhA (M9799_13335); succinate dehydrogenase iron-sulfur subunit: M9799_13330; succinate dehydrogenase cytochrome b subunit: sdhC (M9799_13345); succinate dehydrogenase membrane anchor subunit: sdhD (M9799_13340).
(7) Succinate => Succinyl-CoA. ATP + Succinate + CoA <=> ADP + Orthophosphate + Succinyl-CoA (R00405, EC 6.2.1.5). Catalysed by succinyl-CoA synthetase alpha subunit: sucD (M9799_08930); succinyl-CoA synthetase beta subunit: sucC (M9799_08935).
(8) Succinyl-CoA => 2-Oxoglutarate. Reaction R01197. No gene is listed for this step.
(9) 2-Oxoglutarate => Isocitrate. Isocitrate + NADP+ <=> 2-Oxoglutarate + CO2 + NADPH + H+ (R00267, EC 1.1.1.42). Catalysed by isocitrate dehydrogenase: M9799_15815, icd (M9799_15825).
(10) Isocitrate => cis-Aconitate. Isocitrate <=> cis-Aconitate + H2O (R01900, EC 4.2.1.3). Catalysed by aconitate hydratase 2 / 2-methylisocitrate dehydratase: acnB (M9799_13375); aconitate hydratase A / 2-methylisocitrate dehydratase: M9799_13380.
(11) cis-Aconitate => Citrate. Citrate <=> cis-Aconitate + H2O (R01325, EC 4.2.1.3). Catalysed by aconitate hydratase 2 / 2-methylisocitrate dehydratase: acnB; aconitate hydratase A / 2-methylisocitrate dehydratase: M9799_13380.
(12) Citrate => (3S)-Citryl-CoA. Reaction R01322. No gene is listed for this step.
(13) (3S)-Citryl-CoA => Oxaloacetate + Acetyl-CoA. Reaction R00354. No gene is listed for this step.

Further reactions:
  Acetyl-CoA => Malonyl-CoA. ATP + Acetyl-CoA + HCO3- <=> ADP + Orthophosphate + Malonyl-CoA (R00742, EC 6.4.1.2). Catalysed by acetyl-CoA carboxylase, biotin carboxylase subunit: accC (M9799_10805); acetyl-CoA carboxylase carboxyl transferase subunit alpha: M9799_13715; acetyl-CoA carboxylase carboxyl transferase subunit beta: accD (M9799_04235); acetyl-CoA carboxylase biotin carboxyl carrier protein: accB (M9799_10800).
  (R)-Methylmalonyl-CoA <=> Succinyl-CoA (R00833, EC 5.4.99.2). Catalysed by methylmalonyl-CoA mutase: scpA (M9799_16455).
  Acetoacetyl-CoA => Acetyl-CoA. 2 Acetyl-CoA <=> CoA + Acetoacetyl-CoA (R00238, EC 2.3.1.16, 2.3.1.9). Catalysed by acetyl-CoA C-acetyltransferase: M9799_06450, M9799_08230, M9799_11880, M9799_16580; acetyl-CoA acyltransferase: M9799_15445, M9799_17700.
  10-Formyltetrahydrofolate => 5,10-Methenyltetrahydrofolate. 5,10-Methenyltetrahydrofolate + H2O <=> 10-Formyltetrahydrofolate + H+ (R01655, EC 3.5.4.9). Catalysed by methylenetetrahydrofolate dehydrogenase (NADP+) / methenyltetrahydrofolate cyclohydrolase: folD (M9799_16195).
  5,10-Methenyltetrahydrofolate => 5,10-Methylenetetrahydrofolate. 5,10-Methylenetetrahydrofolate + NADP+ <=> 5,10-Methenyltetrahydrofolate + NADPH (R01220, EC 1.5.1.5). Catalysed by methylenetetrahydrofolate dehydrogenase (NADP+) / methenyltetrahydrofolate cyclohydrolase: folD.
  5,10-Methylenetetrahydrofolate => 5-Methyltetrahydrofolate. 5-Methyltetrahydrofolate + NAD+ <=> 5,10-Methylenetetrahydrofolate + NADH + H+ (R07168, EC 1.5.1.54). Catalysed by methylenetetrahydrofolate reductase (NADH): metF (M9799_06290).
  Acetate => Acetyl-CoA. ATP + Acetate + CoA <=> AMP + Diphosphate + Acetyl-CoA (R00235, EC 6.2.1.1). Catalysed by acetyl-CoA synthetase: acs (M9799_00140), acs (M9799_02100).
